# Protein biosynthesis > ribosome biogenesis > small ribosomal subunit (SSU) > SSU processome > pre-40S ribosomal subunit nuclear assembly > UtpC module

Organism: Pisum sativum
Source: MapMan bin assignment (PLAZA 5.0)

Protein biosynthesis > ribosome biogenesis > small ribosomal subunit (SSU) > SSU processome > pre-40S ribosomal subunit nuclear assembly > UtpC module > assembly factor (UTP22) (4):
Psat0s2980g0040 Psat2g060920 Psat2g159520 Psat4g132320

Protein biosynthesis > ribosome biogenesis > small ribosomal subunit (SSU) > SSU processome > pre-40S ribosomal subunit nuclear assembly > UtpC module > assembly factor (RRP7) (2):
Psat6g166480, Psat7g186040

Identifier: 17.1.3.2.1.4
Parent bin: Protein biosynthesis > ribosome biogenesis > small ribosomal subunit (SSU) > SSU processome > pre-40S ribosomal subunit nuclear assembly
Child terms with annotated genes: Protein biosynthesis > ribosome biogenesis > small ribosomal subunit (SSU) > SSU processome > pre-40S ribosomal subunit nuclear assembly > UtpC module > assembly factor (UTP22) (4); Protein biosynthesis > ribosome biogenesis > small ribosomal subunit (SSU) > SSU processome > pre-40S ribosomal subunit nuclear assembly > UtpC module > assembly factor (RRP7) (2)
